EMBL GEMs Demetria terragena DSM 11295: Folate Metabolism
Organism: Demetria terragena DSM 11295
14 reactions and 13 genes.
The model file names no subsystems; reactions are grouped by the subsystem or pathway that their identifiers have in BiGG, VMH, KEGG or MetaCyc, so a group may be only a fragment of its pathway.

- NADPH + Folate => 7,8-Dihydrofolate + NADP+ in the cytosol. Folate reductase (EC 1.5.1.3), encoded by WP_018156385.1.
- ATP + Formate + 5,6,7,8-Tetrahydrofolate => 10-Formyltetrahydrofolate + ADP + Phosphate in the cytosol. Formate-tetrahydrofolate ligase (EC 6.3.4.3), encoded by WP_018156680.1.
- H2O + 5,10-Methenyltetrahydrofolate <=> 10-Formyltetrahydrofolate + H+ in the cytosol. Methenyltetrahydrofolate cyclohydrolase (EC 3.5.4.9), encoded by WP_018154879.1 or WP_018156680.1.
- Glycolaldehyde + H2O + NAD+ => Glycolate + 2 H+ + NADH in the cytosol. Glycolaldehyde dehydrogenase (EC 1.2.1.21), encoded by WP_018155107.1 or WP_018155242.1.
- Glycine + NAD+ + 5,6,7,8-Tetrahydrofolate => CO2 + 5,10-Methylenetetrahydrofolate + NADH + Ammonium in the cytosol. Glycine Cleavage System (EC 2.1.2.10), encoded by WP_018155864.1.
- 5,10-Methylenetetrahydrofolate + NADP+ <=> 5,10-Methenyltetrahydrofolate + NADPH in the cytosol. Methylenetetrahydrofolate dehydrogenase (NADP) (EC 1.5.1.5), encoded by WP_018154879.1.
- H2O + 5,10-Methenyltetrahydrofolate => 5-Formyltetrahydrofolate + H+ in the cytosol. Tetrahydrofolate aminomethyltransferase (EC 2.1.2.10), no gene assigned.
- 5-Formyltetrahydrofolate + H+ => H2O + 5,10-Methenyltetrahydrofolate in the cytosol. Aminomethyltransferase (EC 2.1.2.10), encoded by WP_018156218.1 or WP_018158187.1.
- 5,10-Methylenetetrahydrofolate + NAD+ => 5,10-Methenyltetrahydrofolate + NADH in the cytosol. Methylenetetrahydrofolate dehydrogenase  NAD (EC 1.5.1.15), encoded by WP_018154879.1 or WP_018158171.1.
- 2 H+ + 5,10-Methylenetetrahydrofolate + NADH => 5-Methyltetrahydrofolate + NAD+ in the cytosol. 5,10-methylenetetrahydrofolate reductase (NADH) (EC 1.5.1.20), encoded by WP_018156162.1.
- H+ + 5,10-Methylenetetrahydrofolate + NADH => 5-Methyltetrahydrofolate + NAD+ in the cytosol. 5,10-methylenetetrahydrofolate reductase (NADH) (EC 1.5.1.20), encoded by WP_018156162.1.
- 2 H+ + 5,10-Methylenetetrahydrofolate + NADPH => 5-Methyltetrahydrofolate + NADP+ in the cytosol. 5 10 methylenetetrahydrofolatereductase  NADPH (EC 1.5.1.20), encoded by WP_018156162.1.
- ATP + 2 Amino 4 hydroxy 6 hydroxymethyl 7 8 dihydropteridine => AMP + H+ + 2 Amino 4 hydroxy 6 hydroxymethyl 7 8 dihydropteridine diphosphate in the cytosol. 2-amino-4-hydroxy-6-hydroxymethyldihydropteridine diphosphokinase, encoded by WP_018157158.1.
- 4-Aminobenzoate + 2 Amino 4 hydroxy 6 hydroxymethyl 7 8 dihydropteridine diphosphate => Dihydropteroate + Diphosphate in the cytosol. Dihydropteroate synthase (EC 2.5.1.15), encoded by WP_018155614.1 or WP_040385839.1.